Organism: Vibrio gigantis. Proteins placed by automatic annotation (unreviewed entries).

Sub-pathway: (S)-malate from isocitrate
Step 2 of 2: malate synthase (EC 2.3.3.9). Genes: glcB (F4W18_00725, A0A5M9P4L7)
  glyoxylate + acetyl-CoA + H2O = (S)-malate + CoA + H(+) [RHEA:18181]

Pathway: glyoxylate cycle (carbohydrate metabolism) in Vibrio gigantis.
